Organism: Pirellulimonas nuda. Proteins placed by automatic annotation (unreviewed entries).

Sub-pathway: lipid IV(A) from (3R)-3-hydroxytetradecanoyl-[acyl-carrier-protein] and UDP-N-acetyl-alpha-D-glucosamine
Step 2 of 6: UDP-3-O-acyl-N-acetylglucosamine deacetylase (EC 3.5.1.108). Genes: lpxC (Pla175_34830, A0A518DF26)
  a UDP-3-O-[(3R)-3-hydroxyacyl]-N-acetyl-alpha-D-glucosamine + H2O = a UDP-3-O-[(3R)-3-hydroxyacyl]-alpha-D-glucosamine + acetate [RHEA:67816]
Step 6 of 6: tetraacyldisaccharide 4'-kinase (EC 2.7.1.130). Genes: lpxK (Pla175_48950, A0A518DJ37)
  a lipid A disaccharide + ATP = a lipid IVA + ADP + H(+) [RHEA:67840]

Pathway: lipid IV(A) biosynthesis (glycolipid biosynthesis) in Pirellulimonas nuda.
